A KEGG organism pathway
Organism: Leishmania mexicana (Eukaryotes > Protists > Euglenozoa > Kinetoplasts)
The steps and any description are KEGG's general ones. This genome's genes are matched to them by orthology.
Only part of this genome's gene assignments is listed here.

Reactions:
- Prostaglandin H2 => Prostaglandin F2alpha. Prostaglandin H2 + NADPH + H+ <=> Prostaglandin F2alpha + NADP+ (R02264, EC 1.1.1.-). Catalysed by 9,11-endoperoxide prostaglandin H2 reductase: LMXM_30_2150.
- Prostaglandin H2 <=> Prostaglandin E2 (R02265, EC 5.3.99.3). Catalysed by microsomal prostaglandin-E synthase 2: LMXM_14_1480.

The pathway described above: Arachidonic acid metabolism - Leishmania mexicana
KEGG pathway lmi00590
Class: Metabolism > Lipid metabolism
